MapMan bin: Cell wall organisation > cutin and suberin > export > wax lipid exporter (CER5)
Species: Cardamine hirsuta
Database: MapMan bin assignment (PLAZA 5.0)
Identifier: 21.9.4.2
Parent bin: Cell wall organisation > cutin and suberin > export

Genes assigned to this bin (3):
- CARHR096920
- CARHR041660
- CARHR041630
